A KEGG organism pathway
Organism: Aeropyrum camini (Prokaryotes > Archaea > Thermoproteota > Aeropyrum)
The steps and any description are KEGG's general ones. This genome's genes are matched to them by orthology.
Only part of this genome's gene assignments is listed here.

[Reactions]
* (2R)-3-Sulfolactate <=> 3-Sulfopyruvate. (2R)-3-Sulfolactate + NAD+ <=> 3-Sulfopyruvate + NADH + H+ (R07136, EC 1.1.1.37). Catalysed by malate dehydrogenase: mdh (ACAM_0497).

Name of this pathway: Sulfoquinovose metabolism - Aeropyrum camini
KEGG pathway acj00566
